Methionine Metabolism in Maricaulis salignorans DSM 16077
Subsystem of EMBL GEMs Maricaulis salignorans DSM 16077, a genome-scale metabolic model of Maricaulis salignorans DSM 16077. It holds 12 reactions and 10 genes.
The model file names no subsystems; reactions are grouped by the subsystem or pathway that their identifiers have in BiGG, VMH, KEGG or MetaCyc, so a group may be only a fragment of its pathway.

1. Adenosylhomocysteinase (AHCi), EC 3.3.1.1
   S-Adenosyl-L-homocysteine + H2O <=> Adenosine + L-Homocysteine  (cytosol)
   Genes: WP_091771935.1

2. Methionine synthase (METS), EC 2.1.1.13
   5-Methyltetrahydrofolate + L-Homocysteine => H+ + L-Methionine + 5,6,7,8-Tetrahydrofolate  (cytosol)
   Genes: WP_091771927.1

3. Methionine adenosyltransferase (METAT), EC 2.5.1.6
   ATP + H2O + L-Methionine => S-Adenosyl-L-methionine + Phosphate + Diphosphate  (cytosol)
   Genes: WP_091771924.1

4. Methionine g lyase (METGL), EC 4.4.1.11
   H2O + L-Methionine => 2-Oxobutanoate + Ammonium + Methanethiol  (cytosol)
   Genes: WP_091770719.1

5. Methionine oxidation (spontaneous) (METOX1s)
   Hydrogen peroxide + L-Methionine => H2O + L-Methionine Sulfoxide  (cytosol)
   Genes: none (spontaneous)

6. L-methionine-S-oxide reductase (METSOXR1), EC 1.8.4.14
   L-Methionine Sulfoxide + Reduced thioredoxin => H2O + L-Methionine + Oxidized thioredoxin  (cytosol)
   Genes: (WP_091765300.1 and WP_091768799.1) or (WP_091765300.1 and WP_091769990.1)

7. Methionine oxidation 2 (spontaneous) (METOX2s)
   Hydrogen peroxide + L-Methionine => H2O + L-methionine-R-sulfoxide  (cytosol)
   Genes: none (spontaneous)

8. L-methionine-R-sulfoxide reductase (METSOXR2), EC 1.8.4.14
   L-methionine-R-sulfoxide + Reduced thioredoxin => H2O + L-Methionine + Oxidized thioredoxin  (cytosol)
   Genes: (WP_091768191.1 and WP_091768799.1) or (WP_091768191.1 and WP_091769990.1)

9. METS (METS_1), EC 2.1.1.13
   5-Methyltetrahydrofolate + L-Homocysteine => L-Methionine + 5,6,7,8-Tetrahydrofolate  (cytosol)
   Genes: WP_091771927.1

10. Homoserine O-succinyltransferase (HSST), EC 2.3.1.46
   L-Homoserine + Succinyl-CoA => CoA + O-Succinyl-L-homoserine  (cytosol)

11. O-succinylhomoserine lyase (L-cysteine) (SHSL1), EC 2.5.1.48
   L-Cysteine + O-Succinyl-L-homoserine => L-Cystathionine + H+ + Succinate  (cytosol)
   Genes: WP_091768583.1

12. Cystathionine b-lyase (CYSTL), EC 4.4.1.8
   L-Cystathionine + H2O => L-Homocysteine + Ammonium + Pyruvate  (cytosol)
   Genes: WP_091767285.1